A KEGG organism pathway
Organism: Hibiscus syriacus (Rose-of-Sharon) (Eukaryotes > Plants > Eudicots > Mallow family)
Genes are placed on KEGG's reference pathway by orthology. The organism may not use every step.

## Reaction sequence 1
1. Uracil <=> 5,6-Dihydrouracil. 5,6-Dihydrouracil + NADP+ <=> Uracil + NADPH + H+ (R00978, EC 1.3.1.2). Catalysed by dihydropyrimidine dehydrogenase (NADP+): 120192070, 120209384.
2. 5,6-Dihydrouracil <=> 3-Ureidopropionate. 5,6-Dihydrouracil + H2O <=> 3-Ureidopropionate (R02269, EC 3.5.2.2). Catalysed by dihydropyrimidinase: 120115269, 120150655.
3. 3-Ureidopropionate => beta-Alanine. 3-Ureidopropionate + H2O <=> beta-Alanine + CO2 + Ammonia (R00905, EC 3.5.1.6). Catalysed by beta-ureidopropionase: 120184460.
4. New starting compound: Thymine <=> (R)-5,6-Dihydrothymine. (R)-5,6-Dihydrothymine + NADP+ <=> Thymine + NADPH + H+ (R01415, EC 1.3.1.2). Catalysed by dihydropyrimidine dehydrogenase (NADP+): 120192070, 120209384.
5. (R)-5,6-Dihydrothymine <=> (R)-3-Ureidoisobutyrate. (R)-5,6-Dihydrothymine + H2O <=> (R)-3-Ureidoisobutyrate (R03055, EC 3.5.2.2). Catalysed by dihydropyrimidinase: 120115269, 120150655.
6. (R)-3-Ureidoisobutyrate => (R)-3-Amino-2-methylpropanoate. (R)-3-Ureidoisobutyrate + H2O <=> (R)-3-Amino-2-methylpropanoate + CO2 + Ammonia (R04666, EC 3.5.1.6). Catalysed by beta-ureidopropionase: 120184460.

## Reaction sequence 2
1. UDP => dUDP. dUDP + Thioredoxin disulfide + H2O <=> Thioredoxin + UDP (R02018, EC 1.17.4.1). Catalysed by ribonucleoside-diphosphate reductase subunit M1: 120163530, 120184586, 120174400; ribonucleoside-diphosphate reductase subunit M2: 120212511, 120114370, 120185610, 120169996, 120159456, 120128440.
2. dUDP <=> dUTP. ATP + dUDP <=> ADP + dUTP (R02331, EC 2.7.4.6). Catalysed by nucleoside-diphosphate kinase: 120213963, 120199563, 120135017, 120202575, 120206545, 120191915, 120161167, 120128525, 120178560.
3. dUTP => dUMP. dUTP + H2O <=> dUMP + Diphosphate (R02100, EC 3.6.1.23). Catalysed by dUTP diphosphatase: 120179186, 120167510, 120168218, 120120432, 120159100, 120144922.
4. dUMP => dTMP. dUMP + 5,10-Methylenetetrahydrofolate <=> Dihydrofolate + dTMP (R02101, EC 2.1.1.45). Catalysed by dihydrofolate reductase / thymidylate synthase: 120175428, 120178255, 120194709.
5. dTMP => dTDP. ATP + dTMP <=> ADP + dTDP (R02094, EC 2.7.4.9). Catalysed by dTMP kinase: 120196795, 120166726, 120140223.
6. dTDP <=> dTTP. ATP + dTDP <=> ADP + dTTP (R02093, EC 2.7.4.6). Catalysed by nucleoside-diphosphate kinase: 120213963, 120199563, 120135017, 120202575, 120206545, 120191915, 120161167, 120128525, 120178560.

## Reaction sequence 3
1. UMP <=> UDP. ATP + UMP <=> ADP + UDP (R00158, EC 2.7.4.14, 2.7.4.22). Catalysed by uridylate kinase: 120207786; UMP-CMP kinase: 120162110, 120151392, 120217952, 120154132, 120187022, 120123542, 120193767, 120128939.
2. UDP <=> UTP. ATP + UDP <=> ADP + UTP (R00156, EC 2.7.4.6). Catalysed by nucleoside-diphosphate kinase: 120213963, 120199563, 120135017, 120202575, 120206545, 120191915, 120161167, 120128525, 120178560.
3. UTP => CTP. ATP + UTP + Ammonia <=> ADP + Orthophosphate + CTP (R00571, EC 6.3.4.2). Catalysed by CTP synthase: 120162103, 120198302, 120121633, 120187974, 120123300, 120141525, 120157974, 120190701. Alternatively: ATP + UTP + L-Glutamine + H2O <=> ADP + Orthophosphate + CTP + L-Glutamate (R00573, EC 6.3.4.2). Catalysed by CTP synthase: 120162103, 120198302, 120121633, 120187974, 120123300, 120141525, 120157974, 120190701.
4. CTP <=> CDP. ATP + CDP <=> ADP + CTP (R00570, EC 2.7.4.6). Catalysed by nucleoside-diphosphate kinase: 120213963, 120199563, 120135017, 120202575, 120206545, 120191915, 120161167, 120128525, 120178560.

## Reaction sequence 4
1. ADP => dADP. dADP + Thioredoxin disulfide + H2O <=> Thioredoxin + ADP (R02017, EC 1.17.4.1). Catalysed by ribonucleoside-diphosphate reductase subunit M1: 120163530, 120184586, 120174400; ribonucleoside-diphosphate reductase subunit M2: 120212511, 120114370, 120185610, 120169996, 120159456, 120128440.
2. dADP => dATP. ATP + dADP <=> ADP + dATP (R01137, EC 2.7.4.6). Catalysed by nucleoside-diphosphate kinase: 120213963, 120199563, 120135017, 120202575, 120206545, 120191915, 120161167, 120128525, 120178560.
3. New starting compound: GDP => dGDP. dGDP + Thioredoxin disulfide + H2O <=> GDP + Thioredoxin (R02019, EC 1.17.4.1). Catalysed by ribonucleoside-diphosphate reductase subunit M1: 120163530, 120184586, 120174400; ribonucleoside-diphosphate reductase subunit M2: 120212511, 120114370, 120185610, 120169996, 120159456, 120128440.
4. dGDP => dGTP. ATP + dGDP <=> ADP + dGTP (R01857, EC 2.7.4.6). Catalysed by nucleoside-diphosphate kinase: 120213963, 120199563, 120135017, 120202575, 120206545, 120191915, 120161167, 120128525, 120178560.
5. New starting compound: CDP => dCDP. dCDP + Thioredoxin disulfide + H2O <=> Thioredoxin + CDP (R02024, EC 1.17.4.1). Catalysed by ribonucleoside-diphosphate reductase subunit M1: 120163530, 120184586, 120174400; ribonucleoside-diphosphate reductase subunit M2: 120212511, 120114370, 120185610, 120169996, 120159456, 120128440.
6. dCDP <=> dCTP. ATP + dCDP <=> ADP + dCTP (R02326, EC 2.7.4.6). Catalysed by nucleoside-diphosphate kinase: 120213963, 120199563, 120135017, 120202575, 120206545, 120191915, 120161167, 120128525, 120178560.
7. New starting compound: UDP => dUDP. Reaction R02018 (120163530, 120184586, 120174400, 120212511, 120114370, 120185610, 120169996, 120159456, 120128440), as in step 1 of reaction sequence 2.
8. dUDP <=> dUTP. Reaction R02331 (120213963, 120199563, 120135017, 120202575, 120206545, 120191915, 120161167, 120128525, 120178560), as in step 2 of reaction sequence 2.

## Further reactions
L-Glutamine => Carbamoyl phosphate. 2 ATP + L-Glutamine + HCO3- + H2O <=> 2 ADP + Orthophosphate + L-Glutamate + Carbamoyl phosphate (R00575, EC 6.3.5.5). Catalysed by carbamoyl-phosphate synthase large subunit: 120160518; carbamoyl-phosphate synthase small subunit: 120136201, 120140676.
Carbamoyl phosphate => N-Carbamoyl-L-aspartate. Carbamoyl phosphate + L-Aspartate <=> Orthophosphate + N-Carbamoyl-L-aspartate (R01397, EC 2.1.3.2). Catalysed by aspartate carbamoyltransferase catalytic subunit: 120200494, 120167498.
N-Carbamoyl-L-aspartate <=> (S)-Dihydroorotate. (S)-Dihydroorotate + H2O <=> N-Carbamoyl-L-aspartate (R01993, EC 3.5.2.3). Catalysed by dihydroorotase: 120146250, 120132589, 120140627.
(S)-Dihydroorotate <=> Orotate. (S)-Dihydroorotate + Quinone <=> Orotate + Hydroquinone (R01868, EC 1.3.5.2). Catalysed by dihydroorotate dehydrogenase: 120207572, 120175417.
Orotate + 5-Phospho-alpha-D-ribose 1-diphosphate <=> Orotidine 5'-phosphate. Orotidine 5'-phosphate + Diphosphate <=> Orotate + 5-Phospho-alpha-D-ribose 1-diphosphate (R01870, EC 2.4.2.10). Catalysed by uridine monophosphate synthetase: 120164575, 120205249, 120143452.
Orotidine 5'-phosphate => UMP. Orotidine 5'-phosphate <=> UMP + CO2 (R00965, EC 4.1.1.23). Catalysed by uridine monophosphate synthetase: 120164575, 120205249, 120143452.
Uracil => UMP. UMP + Diphosphate <=> Uracil + 5-Phospho-alpha-D-ribose 1-diphosphate (R00966, EC 2.4.2.9). Catalysed by uracil phosphoribosyltransferase: 120146747, 120214175, 120180867, 120124046.
UMP => Uridine. UMP + H2O <=> Uridine + Orthophosphate (R00963, EC 3.1.3.5). Catalysed by 5'/3'-nucleotidase: 120146924, 120179682, 120196130, 120151159, 120119314, 120169414, 120137549, 120210269.
Uridine => UMP. ATP + Uridine <=> ADP + UMP (R00964, EC 2.7.1.48). Catalysed by uridine kinase: 120197247, 120197873, 120133928, 120118132, 120219566, 120187434, 120126342, 120159472, 120160410.
Uracil <=> Pseudouridine 5'-phosphate. Uracil + D-Ribose 5-phosphate <=> Pseudouridine 5'-phosphate + H2O (R01055, EC 4.2.1.70). Catalysed by pseudouridylate synthase: 120184411.
Uridine => UMP. UTP + Uridine <=> UDP + UMP (R00967). Catalysed by uridine kinase: 120197247, 120197873, 120133928, 120118132, 120219566, 120187434, 120126342, 120159472, 120160410.
Uridine => UMP. GTP + Uridine <=> GDP + UMP (R00968, EC 2.7.1.48). Catalysed by uridine kinase: 120197247, 120197873, 120133928, 120118132, 120219566, 120187434, 120126342, 120159472, 120160410.
Uridine => UMP. ITP + Uridine <=> IDP + UMP (R00970). Catalysed by uridine kinase: 120197247, 120197873, 120133928, 120118132, 120219566, 120187434, 120126342, 120159472, 120160410.
Uridine => Uracil. Uridine + H2O <=> Uracil + D-Ribose (R01080, EC 3.2.2.3). Catalysed by uridine nucleosidase: 120180860, 120214524, 120137254, 120188093.
Uridine => UMP. dGTP + Uridine <=> dGDP + UMP (R01880). Catalysed by uridine kinase: 120197247, 120197873, 120133928, 120118132, 120219566, 120187434, 120126342, 120159472, 120160410.
Uridine => UMP. dTTP + Uridine <=> dTDP + UMP (R02097). Catalysed by uridine kinase: 120197247, 120197873, 120133928, 120118132, 120219566, 120187434, 120126342, 120159472, 120160410.
Uridine => UMP. dCTP + Uridine <=> dCDP + UMP (R02327). Catalysed by uridine kinase: 120197247, 120197873, 120133928, 120118132, 120219566, 120187434, 120126342, 120159472, 120160410.
Uridine => UMP. dUTP + Uridine <=> dUDP + UMP (R02332). Catalysed by uridine kinase: 120197247, 120197873, 120133928, 120118132, 120219566, 120187434, 120126342, 120159472, 120160410.
UDP => UMP. UDP + H2O <=> UMP + Orthophosphate (R00155, EC 3.6.1.5). Catalysed by apyrase: 120181206, 120203343, 120170968; apyrase: 120213085, 120164950, 120117904, 120185305, 120121520, 120154958, 120206991, 120208982, 120161703.
dUMP => dUDP. ATP + dUMP <=> ADP + dUDP (R02098, EC 2.7.4.9). Catalysed by dTMP kinase: 120196795, 120166726, 120140223.
dUMP => Deoxyuridine. dUMP + H2O <=> Deoxyuridine + Orthophosphate (R02102, EC 3.1.3.5, 3.1.3.89). Catalysed by 5'/3'-nucleotidase: 120146924, 120179682, 120196130, 120151159, 120119314, 120169414, 120137549, 120210269; 5'-deoxynucleotidase: 120201378, 120203359, 120124145, 120192650.
Deoxyuridine => dUMP. ATP + Deoxyuridine <=> ADP + dUMP (R02099, EC 2.7.1.21). Catalysed by thymidine kinase: 120133219, 120217198, 120151269.
dTMP => Thymidine. dTMP + H2O <=> Thymidine + Orthophosphate (R01569, EC 3.1.3.5, 3.1.3.89). Catalysed by 5'/3'-nucleotidase: 120146924, 120179682, 120196130, 120151159, 120119314, 120169414, 120137549, 120210269; 5'-deoxynucleotidase: 120201378, 120203359, 120124145, 120192650.
Thymidine => dTMP. ATP + Thymidine <=> ADP + dTMP (R01567, EC 2.7.1.21). Catalysed by thymidine kinase: 120133219, 120217198, 120151269.
dTDP => dTMP. dTDP + H2O <=> dTMP + Orthophosphate (R02092, EC 3.6.1.5). Catalysed by apyrase: 120181206, 120203343, 120170968; apyrase: 120213085, 120164950, 120117904, 120185305, 120121520, 120154958, 120206991, 120208982, 120161703.
dTTP => dTDP. dTTP + H2O <=> dTDP + Orthophosphate (R02095, EC 3.6.1.5). Catalysed by apyrase: 120181206, 120203343, 120170968; apyrase: 120213085, 120164950, 120117904, 120185305, 120121520, 120154958, 120206991, 120208982, 120161703.
dTTP => dTMP. dTTP + H2O <=> dTMP + Diphosphate (R11323, EC 3.6.1.9). Catalysed by ectonucleotide pyrophosphatase/phosphodiesterase family member 1/3: 120166625, 120218799, 120203894, 120124232, 120192315.
UTP => UDP. UTP + H2O <=> UDP + Orthophosphate (R00159, EC 3.6.1.5). Catalysed by apyrase: 120181206, 120203343, 120170968; apyrase: 120213085, 120164950, 120117904, 120185305, 120121520, 120154958, 120206991, 120208982, 120161703.
UTP => UMP. UTP + H2O <=> UMP + Diphosphate (R00662, EC 3.6.1.9). Catalysed by ectonucleotide pyrophosphatase/phosphodiesterase family member 1/3: 120166625, 120218799, 120203894, 120124232, 120192315.
CTP => CMP. CTP + H2O <=> CMP + Diphosphate (R00515, EC 3.6.1.9). Catalysed by ectonucleotide pyrophosphatase/phosphodiesterase family member 1/3: 120166625, 120218799, 120203894, 120124232, 120192315.
Cytidine => CMP. ATP + Cytidine <=> ADP + CMP (R00513, EC 2.7.1.48). Catalysed by uridine kinase: 120197247, 120197873, 120133928, 120118132, 120219566, 120187434, 120126342, 120159472, 120160410.
CMP => Cytidine. CMP + H2O <=> Cytidine + Orthophosphate (R00511, EC 3.1.3.5, 3.1.3.91). Catalysed by 5'/3'-nucleotidase: 120146924, 120179682, 120196130, 120151159, 120119314, 120169414, 120137549, 120210269; 7-methylguanosine nucleotidase: 120180743.
Cytidine => CMP. UTP + Cytidine <=> UDP + CMP (R00516). Catalysed by uridine kinase: 120197247, 120197873, 120133928, 120118132, 120219566, 120187434, 120126342, 120159472, 120160410.
CMP <=> CDP. ATP + CMP <=> ADP + CDP (R00512, EC 2.7.4.14). Catalysed by UMP-CMP kinase: 120162110, 120151392, 120217952, 120154132, 120187022, 120123542, 120193767, 120128939.
CDP => CMP. CDP + H2O <=> CMP + Orthophosphate (R00514, EC 3.6.1.5). Catalysed by apyrase: 120181206, 120203343, 120170968; apyrase: 120213085, 120164950, 120117904, 120185305, 120121520, 120154958, 120206991, 120208982, 120161703.
dCTP => dCMP. dCTP + H2O <=> dCMP + Diphosphate (R01668, EC 3.6.1.12). Catalysed by dCTP diphosphatase: 120148990, 120133120, 120165932, 120201796, 120218039, 120204804, 120139042, 120139048, 120143578, 120209637, 120161111, 120177187.
dCMP => dUMP. dCMP + H2O <=> dUMP + Ammonia (R01663, EC 3.5.4.12). Catalysed by dCMP deaminase: 120210079, 120193517.
dCMP => Deoxycytidine. dCMP + H2O <=> Deoxycytidine + Orthophosphate (R01664, EC 3.1.3.5, 3.1.3.89). Catalysed by 5'/3'-nucleotidase: 120146924, 120179682, 120196130, 120151159, 120119314, 120169414, 120137549, 120210269; 5'-deoxynucleotidase: 120201378, 120203359, 120124145, 120192650.
dCMP <=> dCDP. ATP + dCMP <=> ADP + dCDP (R01665, EC 2.7.4.14). Catalysed by UMP-CMP kinase: 120162110, 120151392, 120217952, 120154132, 120187022, 120123542, 120193767, 120128939.
2'-Deoxy-5-hydroxymethylcytidine-5'-diphosphate => 2'-Deoxy-5-hydroxymethylcytidine-5'-triphosphate. 2'-Deoxy-5-hydroxymethylcytidine-5'-diphosphate + ATP <=> 2'-Deoxy-5-hydroxymethylcytidine-5'-triphosphate + ADP (R00139, EC 2.7.4.6). Catalysed by nucleoside-diphosphate kinase: 120213963, 120199563, 120135017, 120202575, 120206545, 120191915, 120161167, 120128525, 120178560.
Deoxycytidine => Deoxyuridine. Deoxycytidine + H2O <=> Deoxyuridine + Ammonia (R02485, EC 3.5.4.5). Catalysed by cytidine deaminase: 120134117, 120166619, 120218797, 120203895.
Cytidine => CMP. GTP + Cytidine <=> GDP + CMP (R00517, EC 2.7.1.48). Catalysed by uridine kinase: 120197247, 120197873, 120133928, 120118132, 120219566, 120187434, 120126342, 120159472, 120160410.
Cytidine => CMP. dATP + Cytidine <=> dADP + CMP (R01548). Catalysed by uridine kinase: 120197247, 120197873, 120133928, 120118132, 120219566, 120187434, 120126342, 120159472, 120160410.
Cytidine => Uridine. Cytidine + H2O <=> Uridine + Ammonia (R01878, EC 3.5.4.5). Catalysed by cytidine deaminase: 120134117, 120166619, 120218797, 120203895.
Cytidine => CMP. dGTP + Cytidine <=> dGDP + CMP (R02091). Catalysed by uridine kinase: 120197247, 120197873, 120133928, 120118132, 120219566, 120187434, 120126342, 120159472, 120160410.
Cytidine => CMP. dCTP + Cytidine <=> dCDP + CMP (R02371). Catalysed by uridine kinase: 120197247, 120197873, 120133928, 120118132, 120219566, 120187434, 120126342, 120159472, 120160410.
Cytidine => CMP. dUTP + Cytidine <=> dUDP + CMP (R02372). Catalysed by uridine kinase: 120197247, 120197873, 120133928, 120118132, 120219566, 120187434, 120126342, 120159472, 120160410.
CTP => CDP. CTP + H2O <=> CDP + Orthophosphate (R00569, EC 3.6.1.5). Catalysed by apyrase: 120181206, 120203343, 120170968; apyrase: 120213085, 120164950, 120117904, 120185305, 120121520, 120154958, 120206991, 120208982, 120161703.
P1,P4-Bis(5'-uridyl) tetraphosphate => UTP. P1,P4-Bis(5'-uridyl) tetraphosphate + H2O <=> UTP + UMP (R00969, EC 3.6.1.17). Catalysed by bis(5'-nucleosidyl)-tetraphosphatase: 120179605, 120197170, 120134360, 120118028, 120145295, 120211519.
3'-UMP => Uridine. 3'-UMP + H2O <=> Uridine + Orthophosphate (R01877, EC 3.1.3.6). Catalysed by 5'/3'-nucleotidase: 120146924, 120179682, 120196130, 120151159, 120119314, 120169414, 120137549, 120210269.
3'-CMP => Cytidine. 3'-CMP + H2O <=> Cytidine + Orthophosphate (R02370, EC 3.1.3.6). Catalysed by 5'/3'-nucleotidase: 120146924, 120179682, 120196130, 120151159, 120119314, 120169414, 120137549, 120210269.

## Compounds on the reference map, across all species
UDP; DNA; RNA; CMP; CTP; L-Glutamine; UTP; Urea; beta-Alanine; UMP; Uracil; CDP; 5-Phospho-alpha-D-ribose 1-diphosphate; Carbamoyl phosphate; Thymine; Thymidine; 3-Oxopropanoate; dCMP; Orotate; Uridine; (S)-Dihydroorotate; dTDP; dTMP; dUMP; Cytosine; Malonate; 5,6-Dihydrouracil; N-Carbamoyl-L-aspartate; dCTP; dTTP; dUTP; Cytidine; Deoxyuridine; 2-Deoxy-D-ribose 1-phosphate; dCDP; Barbiturate; Deoxycytidine; 3',5'-Cyclic CMP; 3-Hydroxypropanoate; Orotidine 5'-phosphate; Pseudouridine 5'-phosphate; (R)-3-Amino-2-methylpropanoate; dUDP; 3'-UMP; Carbamate; Pseudouridine; Methylmalonate; 2',3'-Cyclic CMP; 2',3'-Cyclic UMP; 5-Methylcytosine; 3-Ureidopropionate; 5-Hydroxymethyldeoxycytidylate; 5-Methylbarbiturate; 3'-CMP; P1,P4-Bis(5'-uridyl) tetraphosphate; 2'-Deoxy-5-hydroxymethylcytidine-5'-diphosphate; 2'-Deoxy-5-hydroxymethylcytidine-5'-triphosphate; 3-Oxo-3-ureidopropanoate; (Z)-3-Ureidoacrylate peracid; (Z)-3-Peroxyaminoacrylate; Aminoacrylate; Ureidoacrylate; 3-Oxo-3-ureidoisobutyrate; (R)-5,6-Dihydrothymine; (R)-3-Ureidoisobutyrate; 3',5'-Cyclic UMP

The pathway described above: Pyrimidine metabolism - Hibiscus syriacus (Rose-of-Sharon)
KEGG pathway hsyr00240
Class: Metabolism > Nucleotide metabolism

## Modules complete in this genome
Pyrimidine degradation, uracil => beta-alanine, thymine => 3-aminoisobutanoate (M00046)
Pyrimidine ribonucleotide biosynthesis, UMP => UDP/UTP,CDP/CTP (M00052)
Deoxyribonucleotide biosynthesis, ADP/GDP/CDP/UDP => dATP/dGTP/dCTP/dUTP (M00053)
Pyrimidine deoxyribonucleotide biosynthesis, UDP => dTTP (M00938)

## Related pathways
Pentose phosphate pathway; Arginine biosynthesis; Alanine, aspartate and glutamate metabolism; Valine, leucine and isoleucine degradation; beta-Alanine metabolism
